Organism: Penicillium freii. Proteins placed by automatic annotation (unreviewed entries).

Sub-pathway: phosphatidylglycerol from CDP-diacylglycerol
Step 1 of 2: CDP-diacylglycerol--glycerol-3-phosphate 1-phosphatidyltransferase (EC 2.7.8.5). Genes: ACN42_g2473 (A0A101MQ48)
  a CDP-1,2-diacyl-sn-glycerol + sn-glycerol 3-phosphate = a 1,2-diacyl-sn-glycero-3-phospho-(1'-sn-glycero-3'-phosphate) + CMP + H(+) [RHEA:12593]

Pathway: phosphatidylglycerol biosynthesis (phospholipid metabolism) in Penicillium freii.
